Cytoskeleton organisation > nuclear dynamics > nuclear shape determination > CRWN-interacting protein (KAKU4)
Fragaria vesca, MapMan bin assignment (PLAZA 5.0)

Identifier: 20.4.3.2
Parent bin: Cytoskeleton organisation > nuclear dynamics > nuclear shape determination

Genes assigned to this bin (1):
- FvH4_2g36900
